A KEGG organism pathway
Organism: Vitis vinifera (wine grape) (Eukaryotes > Plants > Eudicots > Grape family)
The steps and any description are KEGG's general ones. This genome's genes are matched to them by orthology.

Genes
* 100248313: aladin isoform X1 [K14320]
* 100243153: zinc finger CCCH domain-containing protein 16 isoform X2 [K14321]
* 100245667: mRNA export factor GLE1 [K18723]
* 100247027: DEAD-box ATP-dependent RNA helicase 38 isoform X2 [K18655; EC 5.6.2.7]
* 100257270: DEAD-box ATP-dependent RNA helicase 38 [K18655; EC 5.6.2.7]
* 100854880: DEAD-box ATP-dependent RNA helicase 38 isoform X4 [K18655; EC 5.6.2.7]
* 100250245: protein RAE1 [K14298]
* 100250787: protein RAE1 [K14298]
* 100249633: nuclear pore complex protein NUP98A [K14297]
* 100257675: nuclear pore complex protein NUP96 [K14297]
* 100245011: nuclear pore complex protein NUP214 [K14317]
* 100265724: nuclear pore complex protein NUP88 [K14318]
* 100244330: RAN GTPase-activating protein 1 [K14319]
* 100259658: RAN GTPase-activating protein 2 [K14319]
* 100242395: SUMO-conjugating enzyme SCE1 [K10577]
* 100262698: SUMO-conjugating enzyme SCE1 [K10577]
* 100250223: nuclear pore complex protein NUP160 [K14303]
* 100256006: nuclear pore complex protein NUP85 [K14304]
* 100249128: protein transport protein SEC13 homolog B [K14004]
* 100261919: protein transport protein SEC13 homolog B [K14004]
* 104877626: protein transport protein SEC13 homolog B [K14004]
* 100242984: nuclear pore complex protein NUP107 isoform X1 [K14301]
* 100249432: nuclear pore complex protein NUP133 [K14300]
* 100263869: protein SEH1 isoform X1 [K14299]
* 100251872: nuclear pore complex protein NUP43 [K14305]
* 100265039: nuclear pore complex protein NUP62 [K14306]
* 100855059: nuclear pore complex protein NUP58 [K14307]
* 100242090: nuclear pore complex protein NUP54 [K14308]
* 100266475: nuclear pore complex protein NUP205 isoform X1 [K14310]
* 100264071: uncharacterized protein LOC100264071 [K14311]
* 100243944: nuclear pore complex protein NUP155 isoform X2 [K14312]
* 100252000: nuclear pore complex protein NUP93A [K14309]
* 100244686: nuclear pore complex protein NUP35 [K14313]
* 100256014: uncharacterized protein LOC100256014 [K14315]
* 100257580: nuclear pore complex protein GP210 [K14314]
* 100256561: uncharacterized protein LOC100256561 isoform X2 [K20724]
* 100251875: nuclear-pore anchor isoform X1 [K09291]
* 100261574: uncharacterized protein LOC100261574 [K14295]
* 100242672: importin subunit alpha-2 [K15042]
* 100248248: importin subunit alpha-2 [K15042]
* 100255493: importin subunit alpha [K15042]
* 100261958: importin subunit alpha-9 [K15042]
* 100263083: importin subunit alpha-4 [K15042]
* 100241948: importin subunit beta-1 [K14293]
* 100265913: importin subunit beta-1 [K14293]
* 100245339: transportin-1 isoform X3 [K18752]
* 100250435: transportin-1 isoform X1 [K18752]
* 100243383: transportin MOS14 isoform X1 [K15436]
* 100244593: transportin MOS14 isoform X2 [K15436]
* 100253220: uncharacterized protein LOC100253220 [K20221]
* 100245009: uncharacterized protein LOC100245009 [K20222]
* 100264144: uncharacterized protein LOC100264144 [K20222]
* 100265730: uncharacterized protein LOC100265730 [K20222]
* 100259995: importin beta-like SAD2 [K20223]
* 100268066: uncharacterized protein LOC100268066 isoform X2 [K20224]
* 100248949: uncharacterized protein LOC100248949 [K25201]
* 100249176: uncharacterized protein LOC100249176 isoform X2 [K13151]
* 100256288: protein EXPORTIN 1A [K14290]
* 100243238: exportin-2 [K18423]
* 100258288: exportin-T [K14288]
* 100253500: uncharacterized protein LOC100253500 isoform X1 [K25203]
* 100258918: protein HASTY 1 [K14289]
* 100254054: uncharacterized protein LOC100254054 isoform X1 [K18460]
* 100265499: uncharacterized protein LOC100265499 isoform X1 [K18460]
* 100250818: GTP-binding nuclear protein Ran-3 [K07936]
* 100266996: GTP-binding nuclear protein Ran-3 [K07936]
* 100852411: GTP-binding nuclear protein Ran1-like [K07936]
* 100244821: elongation factor 1-alpha [K03231]
* 100246711: elongation factor 1-alpha [K03231]
* 100256979: elongation factor 1-alpha [K03231]
* 100261589: elongation factor 1-alpha [K03231]
* 100247482: uncharacterized protein LOC100247482 isoform X2 [K14291]
* 100265341: nuclear cap-binding protein subunit 1 [K12882]
* 100265980: nuclear cap-binding protein subunit 2 [K12883]
* 100241812: uncharacterized protein LOC100241812 [K07562]
* 100245020: uncharacterized protein LOC100245020 [K07562]
* 100260882: RNA-binding protein Y14 [K12876]
* 100263147: protein mago nashi homolog 2 [K12877]
* 100255368: eukaryotic initiation factor 4A-3 [K13025; EC 5.6.2.7]
* 100248897: uncharacterized protein LOC100248897 isoform X1 [K12875]
* 100252593: uncharacterized protein LOC100252593 isoform X1 [K12875]
* 100250532: histone deacetylase complex subunit SAP18 [K14324]
* 100267894: serine/arginine-rich splicing factor SR45 [K14325]
* 100245237: uncharacterized protein LOC100245237 [K13114]
* 100257009: THO complex subunit 4D [K12881]
* 100257081: THO complex subunit 4A [K12881]
* 100264343: regulator of nonsense transcripts 1 homolog isoform X2 [K14326; EC 5.6.2.5, 5.6.2.3]
* 100258101: regulator of nonsense transcripts UPF2 [K14327]
* 100852735: regulator of nonsense transcripts UPF3 isoform X4 [K14328]
* 100250852: DEAD-box ATP-dependent RNA helicase 15 [K12812; EC 5.6.2.7]
* 100268003: DEAD-box ATP-dependent RNA helicase 15 isoform X2 [K12812; EC 5.6.2.7]
* 100246732: uncharacterized protein LOC100246732 [K13171]
* 100249740: partner of Y14 and mago [K14294]
* 100250474: THO complex subunit 1 isoform X1 [K12878]
* 100262610: THO complex subunit 1 isoform X2 [K12878]
* 100254201: THO complex subunit 2 [K12879]
* 100242063: THO complex subunit 5B isoform X1 [K13174]
* 100241262: THO complex subunit 3 [K12880]

The pathway described above: Nucleocytoplasmic transport - Vitis vinifera (wine grape)
KEGG pathway vvi03013
Class: Genetic Information Processing > Translation

The exchange of molecules between the nucleus and cytoplasm is mediated through nuclear pore complexes (NPCs) embedded in the nuclear envelope. The NPC is composed of highly conserved, distinct structural modules: the inner pore ring, the cytoplasmic and nuclear rings as well as the cytoplasmic filaments and the nuclear basket. Nuclear transport receptors (e.g. importins and exportins) mediate translocation of cargos through the NPC. Cargo proteins harbouring a nuclear export signal (NES) bind to exportins and Ran-GTP to form an export complex in the nucleoplasm. Nuclear export of bulk mRNA is provided by the non-karyopherin transport proteins TAP-p15 in a Ran-GTP-independent manner. Several EJC factors are known to function in mRNA export.
